L-valine biosynthesis in Rhodosalinus halophilus

Class: Amino-acid biosynthesis. Proteins placed by automatic annotation (unreviewed entries).

Sub-pathway: L-valine from pyruvate
Step 1 of 4: acetolactate synthase (EC 2.2.1.6). Genes: DRV85_03035 (A0A365UE73), DRV85_03030 (A0A365UEH6)
  2 pyruvate + H(+) = (2S)-2-acetolactate + CO2 [RHEA:25249]
Step 2 of 4: ketol-acid reductoisomerase (NADP(+)) (EC 1.1.1.86); ketol-acid reductoisomerase [NAD(P)(+)] (EC 1.1.1.383). Genes: ilvC (DRV85_02265, A0A365UC44)
  (2R)-2,3-dihydroxy-3-methylbutanoate + NADP(+) = (2S)-2-acetolactate + NADPH + H(+) [RHEA:22068]
  (2R,3R)-2,3-dihydroxy-3-methylpentanoate + NADP(+) = (S)-2-ethyl-2-hydroxy-3-oxobutanoate + NADPH + H(+) [RHEA:13493]
Step 3 of 4: dihydroxy-acid dehydratase (EC 4.2.1.9). Genes: ilvD (DRV85_04605, A0A365UBN0)
  (2R)-2,3-dihydroxy-3-methylbutanoate = 3-methyl-2-oxobutanoate + H2O [RHEA:24809]
  (2R,3R)-2,3-dihydroxy-3-methylpentanoate = (S)-3-methyl-2-oxopentanoate + H2O [RHEA:27694]
Step 3 of 4: dihydroxy-acid dehydratase (EC 4.2.1.9). Genes: ilvD (DRV85_09160, A0A365UC33)
  (2R,3R)-2,3-dihydroxy-3-methylpentanoate = (S)-3-methyl-2-oxopentanoate + H2O [RHEA:27694]
  (2R)-2,3-dihydroxy-3-methylbutanoate = 3-methyl-2-oxobutanoate + H2O [RHEA:24809]
Step 4 of 4: branched-chain-amino-acid transaminase (EC 2.6.1.42). Genes: ilvE (DRV85_06685, A0A365U8Z4)
  L-leucine + 2-oxoglutarate = 4-methyl-2-oxopentanoate + L-glutamate [RHEA:18321]
  L-isoleucine + 2-oxoglutarate = (S)-3-methyl-2-oxopentanoate + L-glutamate [RHEA:24801]
  L-valine + 2-oxoglutarate = 3-methyl-2-oxobutanoate + L-glutamate [RHEA:24813]
